A KEGG organism pathway
Organism: Qipengyuania xiapuensis (Prokaryotes > Bacteria > Alphaproteobacteria > Qipengyuania)
Projected from a reference pathway through KEGG orthologs, so not all of it need apply to this organism.
Only part of this genome's gene assignments is listed here.

Genes
* mraY (K3162_11655): phospho-N-acetylmuramoyl-pentapeptide-transferase [K01000; EC 2.7.8.13]
* alr (K3162_01565): alanine racemase [K01775; EC 5.1.1.1]
* murG (K3162_11670): UDP-N-acetylglucosamine--N-acetylmuramyl-(pentapeptide) pyrophosphoryl-undecaprenol N-acetylglucosamine transferase [K02563; EC 2.4.1.227]

Name of this pathway: Vancomycin resistance - Qipengyuania xiapuensis
KEGG pathway qxi01502
Class: Human Diseases > Drug resistance: antimicrobial
